Syn3A_updated (Luthey-Schulten-Lab/Minimal_Cell_4DWCM): genome-scale metabolic model of synthetic bacterium JCVI-Syn3A
File Syn3A_updated.xml in the GitHub repository Luthey-Schulten-Lab/Minimal_Cell_4DWCM.

The model has 356 reactions, 308 metabolites and 155 genes. Metabolites by compartment: cytosol 222, extracellular space 86.
The model file names no subsystems; reactions are grouped by the subsystem or pathway that their identifiers have in BiGG, VMH, KEGG or MetaCyc, so a group may be only a fragment of its pathway.

Subsystems (reactions, genes):
- Exchange and demand reactions: 87, 0
- Transport: 72, 41
- Reactions with no subsystem: 68, 44
- Nucleotide Salvage Pathway: 32, 15
- tRNA charging: 19, 20
- Transport, extracellular: 19, 6
- Glycolysis / Gluconeogenesis: 10, 10
- Alternate Carbon Metabolism: 10, 8
- ATP-driven transport: 9, 5
- Pentose phosphate pathway: 5, 3
- Cofactor and Prosthetic Group Biosynthesis: 4, 3
- Pyruvate metabolism: 2, 2
- Oxidative Phosphorylation: 2, 3
- Pyrimidine metabolism: 2, 2
- Folate Metabolism: 2, 2
- Histidine metabolism: 1, 1
- Anaplerotic Reactions: 1, 1
- Purine metabolism: 1, 2
- Purine and Pyrimidine Biosynthesis: 1, 1
- Vitamins and Cofactor Biosynthesis: 1, 2
- Cysteine Metabolism: 1, 1
- Cell Wall/Membrane/Envelope Metabolism: 1, 1
- Galactose metabolism: 1, 1
- Cell Envelope Biosynthesis: 1, 1
- Methionine Metabolism: 1, 1
- Glutamate metabolism: 1, 3
- tRNA Metabolism: 1, 1
- Glycine, serine, alanine, and threonine metabolism: 1, 1

Biomass reaction BIOMASS: 0.003933 phosphatidlycholine + 0.03028 sphingomyelin + 0.022954 1,2-diacylglycerol + 2.1e-05 Acyl carrier protein + 0.001776 DNA + 0.005039 RNA + 0.008658 L-Alanine + 0.002484 L-Arginine + 0.006266 L-Asparagine + 0.005442 L-Aspartate + 0.004658 Calcium + 0.07651 cholesterol + 0.055853 Chloride + 0.01712 cardiolipin + 0.000158 CoA + 0.001095 CTP + 0.000621 L-Cysteine + 1e-06 dUTPase + 5.7e-05 DATP + 3.8e-05 DCTP + 2.2e-05 DGTP + 6.8e-05 DTTP + 0.020433 fatty acid + 0.00021 FAD + 0.017299 Gal-DAG + 0.003283 L-Glutamine + 0.005754 L-Glutamate + 0.009022 Glycine + 0.00219 GTP + 0.001213 L-Histidine + 0.008749 L-Isoleucine + 0.84016 Potassium + 0.008533 L-Leucine + 0.009073 L-Lysine + 0.001765 L-Methionine + 0.00021 5,10-methenyltetrahydrofolate tri-L-glutamate + 0.007763 Magnesium + 0.057153 Sodium + 0.000105 NADP+ + 0.003991 phosphatidylglycerol + 0.002961 L-Phenylalanine + 0.003023 L-Proline + 0.012567 protein + 0.00021 pyridoxal phosphate + 0.006713 L-Serine + 0.006344 spermine + 0.006481 triacylglycerol + 0.00021 thiamin diphosphate + 0.006002 L-Threonine + 0.000415 L-Tryptophan + 0.002284 L-Tyrosine + 0.00219 UTP + 0.007066 L-Valine => Biomass: total